Hydrogen sulfide biosynthesis in Thalassotalea agarivorans

Class: Sulfur metabolism. Proteins placed by automatic annotation (unreviewed entries).

Sub-pathway: sulfite from sulfate
Step 1 of 3: sulfate adenylyltransferase (EC 2.7.7.4). Genes: cysN (SAMN05660429_00258, A0A1H9YKJ9), cysD (SAMN05660429_00256, A0A1H9YLT8)
  sulfate + ATP + H(+) = adenosine 5'-phosphosulfate + diphosphate [RHEA:18133]
Step 2 of 3: adenylyl-sulfate kinase (EC 2.7.1.25). Genes: cysC (SAMN05660429_00260, A0A1H9YKY0)
  adenosine 5'-phosphosulfate + ATP = 3'-phosphoadenylyl sulfate + ADP + H(+) [RHEA:24152]
Step 3 of 3: phosphoadenylyl-sulfate reductase (thioredoxin) (EC 1.8.4.8). Genes: cysH (SAMN05660429_02703, A0A1I0H5Z6)
  [thioredoxin]-disulfide + sulfite + adenosine 3',5'-bisphosphate + 2 H(+) = [thioredoxin]-dithiol + 3'-phosphoadenylyl sulfate [RHEA:11724]

Sub-pathway: hydrogen sulfide from sulfite (NADPH route)
Step 1 of 1: assimilatory sulfite reductase (NADPH) (EC 1.8.1.2). Genes: SAMN05660429_02701 (A0A1I0H5K2), cysI (SAMN05660429_02702, A0A1I0H5Z9)
  hydrogen sulfide + 3 NADP(+) + 3 H2O = sulfite + 3 NADPH + 4 H(+) [RHEA:13801]
